Organism: Zoysia japonica ssp. nagirizaki
Source: MapMan bin assignment (PLAZA 5.0)

Genes assigned to this bin (2):
- Zjn_sc00047.1.g00310.1.am.mkhc
- Zjn_sc00092.1.g00330.1.sm.mkhc

MapMan bin: Chromatin organisation > post-translational histone modification > histone lysine methylation > class-I histone methyltransferase activities > PRC2 histone methylation complex > associated protein factors > chromatin-silencing modulator (ALP2)
Identifier: 12.3.3.2.1.2.5
Parent bin: Chromatin organisation > post-translational histone modification > histone lysine methylation > class-I histone methyltransferase activities > PRC2 histone methylation complex > associated protein factors
